Regulon: Cagra.10198s0002 targets
Species: Capsella grandiflora
Database: PlantRegMap
Method: promoter motif matches that lie in conserved elements or pass the FunTFBS conservation filter

Targets with a functional binding site (FunTFBS) (40):
Cagra.0050s0058, Cagra.0086s0008, Cagra.0244s0005, Cagra.0342s0027, Cagra.0534s0012, Cagra.0534s0021, Cagra.0578s0078, Cagra.0596s0007, Cagra.0618s0002, Cagra.0888s0033, Cagra.11502s0011, Cagra.1183s0001, Cagra.12113s0007, Cagra.1261s0018, Cagra.1317s0067, Cagra.1317s0068, Cagra.16070s0002, Cagra.1642s0025, Cagra.1671s0307, Cagra.1695s0005, Cagra.1725s0099, Cagra.1735s0007, Cagra.2007s0022, Cagra.24523s0002, Cagra.2515s0028,
Cagra.3285s0014, Cagra.3364s0001, Cagra.3364s0005, Cagra.3373s0024, Cagra.3519s0014, Cagra.3542s0012, Cagra.3866s0001, Cagra.4093s0016, Cagra.4354s0018, Cagra.4431s0007, Cagra.5180s0004, Cagra.6745s0002, Cagra.7458s0001, Cagra.8452s0006, Cagra.8559s0002

Targets with a motif in a conserved element (128):
Cagra.0003s0001, Cagra.0016s0001, Cagra.0062s0016, Cagra.0076s0004, Cagra.0094s0026, Cagra.0096s0087, Cagra.0114s0052, Cagra.0147s0022, Cagra.0179s0043, Cagra.0179s0044, Cagra.0210s0007, Cagra.0381s0006, Cagra.0430s0054, Cagra.0430s0055, Cagra.0448s0009, Cagra.0454s0002, Cagra.0487s0012, Cagra.0487s0014, Cagra.0568s0081, Cagra.0569s0017, Cagra.0570s0019, Cagra.0578s0009, Cagra.0605s0036, Cagra.0612s0071, Cagra.0612s0076,
Cagra.0612s0091, Cagra.0612s0102, Cagra.0622s0005, Cagra.0666s0023, Cagra.0684s0032, Cagra.0686s0012, Cagra.0686s0059, Cagra.0753s0013, Cagra.0753s0014, Cagra.0799s0015, Cagra.0824s0092, Cagra.0926s0048, Cagra.0926s0098, Cagra.0993s0103, Cagra.10015s0001, Cagra.1062s0061, Cagra.1080s0001, Cagra.10840s0016, Cagra.1226s0012, Cagra.1226s0013, Cagra.1226s0053, Cagra.12562s0002, Cagra.12696s0003, Cagra.12929s0002, Cagra.1317s0018,
Cagra.13232s0001, Cagra.1361s0026, Cagra.1398s0012, Cagra.1504s0036, Cagra.1511s0001, Cagra.1517s0004, Cagra.1561s0054, Cagra.1562s0010, Cagra.15822s0004, Cagra.1629s0011, Cagra.1629s0057, Cagra.1629s0058, Cagra.1629s0059, Cagra.1642s0003, Cagra.1642s0053, Cagra.1642s0054, Cagra.16630s0008, Cagra.1671s0185, Cagra.1681s0006, Cagra.1696s0012, Cagra.1725s0091, Cagra.1725s0097, Cagra.1725s0098, Cagra.1742s0024, Cagra.1822s0013,
Cagra.1914s0014, Cagra.1914s0024, Cagra.1968s0075, Cagra.2026s0013, Cagra.2179s0027, Cagra.21986s0008, Cagra.2238s0067, Cagra.2238s0068, Cagra.2455s0006, Cagra.2471s0012, Cagra.2492s0001, Cagra.2515s0034, Cagra.2564s0006, Cagra.2564s0020, Cagra.2622s0003, Cagra.2622s0049, Cagra.2636s0021, Cagra.2969s0006, Cagra.3126s0003, Cagra.3166s0005, Cagra.3166s0039, Cagra.3217s0004, Cagra.3343s0005, Cagra.3346s0019, Cagra.3467s0049,
Cagra.3501s0011, Cagra.3517s0004, Cagra.3696s0004, Cagra.3704s0005, Cagra.3706s0045, Cagra.3706s0051, Cagra.3706s0052, Cagra.3782s0017, Cagra.3834s0011, Cagra.3954s0016, Cagra.4003s0031, Cagra.4138s0033, Cagra.4348s0003, Cagra.4395s0070, Cagra.4395s0141, Cagra.4586s0009, Cagra.5017s0014, Cagra.5557s0001, Cagra.5650s0006, Cagra.6845s0031, Cagra.6845s0066, Cagra.6943s0020, Cagra.7053s0002, Cagra.7055s0009, Cagra.7242s0003,
Cagra.7250s0006, Cagra.7254s0018, Cagra.8407s0001
